Organism: Schrenkiella parvula
Source: MapMan bin assignment (PLAZA 5.0)

Genes assigned to this bin (4):
Sp1g18640 Sp4g20960 Sp5g08220 Sp5g31700

MapMan bin: Cell cycle organisation > cell cycle control > cyclin-dependent regulation > cyclin-dependent protein kinase complex > catalytic component CDKB
Identifier: 13.1.1.2.2
Parent bin: Cell cycle organisation > cell cycle control > cyclin-dependent regulation > cyclin-dependent protein kinase complex
